A KEGG organism pathway
Organism: Streptomyces decoyicus (Prokaryotes > Bacteria > Actinomycetota > Streptomyces)
The steps and any description are KEGG's general ones. This genome's genes are matched to them by orthology.

Reactions
  1D-myo-Inositol 3-phosphate => myo-Inositol. 1D-myo-Inositol 3-phosphate + H2O <=> myo-Inositol + Orthophosphate (R01187, EC 3.1.3.25). Catalysed by myo-inositol-1(or 4)-monophosphatase: K7C20_27655, K7C20_33335.
  1-Phosphatidyl-D-myo-inositol => Inositol 1-phosphate. 1-Phosphatidyl-D-myo-inositol + H2O <=> Inositol 1-phosphate + 1,2-Diacyl-sn-glycerol (R03332, EC 3.1.4.3, 4.6.1.13). Catalysed by phospholipase C: K7C20_17165, K7C20_26025, K7C20_29010, K7C20_32330; 1-phosphatidylinositol phosphodiesterase: K7C20_31585.
  Inositol 1-phosphate => myo-Inositol. Inositol 1-phosphate + H2O <=> myo-Inositol + Orthophosphate (R01185, EC 3.1.3.25). Catalysed by myo-inositol-1(or 4)-monophosphatase: K7C20_27655, K7C20_33335.
  myo-Inositol <=> 2,4,6/3,5-Pentahydroxycyclohexanone. myo-Inositol + NAD+ <=> 2,4,6/3,5-Pentahydroxycyclohexanone + NADH + H+ (R01183, EC 1.1.1.18). Catalysed by myo-inositol 2-dehydrogenase / D-chiro-inositol 1-dehydrogenase: K7C20_13110, K7C20_13140.
  2,4,6/3,5-Pentahydroxycyclohexanone <=> 3D-3,5/4-Trihydroxycyclohexane-1,2-dione. 2,4,6/3,5-Pentahydroxycyclohexanone <=> 3D-3,5/4-Trihydroxycyclohexane-1,2-dione + H2O (R02782, EC 4.2.1.44). Catalysed by inosose dehydratase: K7C20_13105.
  3D-3,5/4-Trihydroxycyclohexane-1,2-dione => 5-Deoxy-D-glucuronate. 3D-3,5/4-Trihydroxycyclohexane-1,2-dione + H2O <=> 5-Deoxy-D-glucuronate (R08603, EC 3.7.1.22). Catalysed by 3D-(3,5/4)-trihydroxycyclohexane-1,2-dione acylhydrolase (decyclizing): iolD (K7C20_13085).
  5-Deoxy-D-glucuronate <=> 2-Deoxy-5-keto-D-gluconic acid (R08503, EC 5.3.1.30). Catalysed by 5-deoxy-glucuronate isomerase: iolB (K7C20_13090).
  2-Deoxy-5-keto-D-gluconic acid => 2-Deoxy-5-keto-D-gluconic acid 6-phosphate. 2-Deoxy-5-keto-D-gluconic acid + ATP <=> 2-Deoxy-5-keto-D-gluconic acid 6-phosphate + ADP (R05661, EC 2.7.1.92). Catalysed by 5-dehydro-2-deoxygluconokinase: iolC (K7C20_13100).
  3-Oxopropanoate => Acetyl-CoA. 3-Oxopropanoate + CoA + NAD+ <=> Acetyl-CoA + CO2 + NADH + H+ (R00705, EC 1.2.1.18, 1.2.1.27). Catalysed by malonate-semialdehyde dehydrogenase (acetylating) / methylmalonate-semialdehyde dehydrogenase: K7C20_13080.
  3-Oxopropanoate => Acetyl-CoA. 3-Oxopropanoate + CoA + NADP+ <=> Acetyl-CoA + CO2 + NADPH + H+ (R00706, EC 1.2.1.18). Catalysed by malonate-semialdehyde dehydrogenase (acetylating) / methylmalonate-semialdehyde dehydrogenase: K7C20_13080.
  Glycerone phosphate => D-Glyceraldehyde 3-phosphate. D-Glyceraldehyde 3-phosphate <=> Glycerone phosphate (R01015, EC 5.3.1.1). Catalysed by triosephosphate isomerase (TIM): tpiA (K7C20_09120).
  myo-Inositol 4-phosphate => myo-Inositol. myo-Inositol 4-phosphate + H2O <=> myo-Inositol + Orthophosphate (R01186, EC 3.1.3.25). Catalysed by myo-inositol-1(or 4)-monophosphatase: K7C20_27655, K7C20_33335.
  D-Glucose 6-phosphate <=> 1D-myo-Inositol 3-phosphate (R07324, EC 5.5.1.4). Catalysed by myo-inositol-1-phosphate synthase: K7C20_19135, K7C20_30510.
  1D-chiro-Inositol <=> 1-Keto-D-chiro-inositol. 1D-chiro-Inositol + NAD+ <=> 1-Keto-D-chiro-inositol + NADH + H+ (R09951, EC 1.1.1.369). Catalysed by myo-inositol 2-dehydrogenase / D-chiro-inositol 1-dehydrogenase: K7C20_13110, K7C20_13140.

Other genes on the map
  K7C20_31815: putative Ig domain-containing protein [K21302; EC 3.1.3.64]

The pathway described above: Inositol phosphate metabolism - Streptomyces decoyicus
KEGG pathway sdw00562
Class: Metabolism > Carbohydrate metabolism
